Organism: Weissella thailandensis. Proteins placed by automatic annotation (unreviewed entries).

Sub-pathway: 1,4-dihydroxy-2-naphthoate from chorismate
Step 2 of 7: 2-succinyl-5-enolpyruvyl-6-hydroxy-3-cyclohexene-1-carboxylic-acid synthase (EC 2.2.1.9). Genes: menD (FOL01_1528, A0A1L6RCU4)
  isochorismate + 2-oxoglutarate + H(+) = 5-enolpyruvoyl-6-hydroxy-2-succinyl-cyclohex-3-ene-1-carboxylate + CO2 [RHEA:25593]
Step 3 of 7: 2-succinyl-6-hydroxy-2,4-cyclohexadiene-1-carboxylate synthase (EC 4.2.99.20). Genes: menH (FOL01_1527, A0A1L6RCY2)
  5-enolpyruvoyl-6-hydroxy-2-succinyl-cyclohex-3-ene-1-carboxylate = (1R,6R)-6-hydroxy-2-succinyl-cyclohexa-2,4-diene-1-carboxylate + pyruvate [RHEA:25597]
Step 5 of 7: o-succinylbenzoate--CoA ligase (EC 6.2.1.26). Genes: menE (FOL01_1841, A0A1L6RDZ3)
  2-succinylbenzoate + ATP + CoA = 2-succinylbenzoyl-CoA + AMP + diphosphate [RHEA:17009]
Step 6 of 7: 1,4-dihydroxy-2-naphthoyl-CoA synthase (EC 4.1.3.36). Genes: menB (FOL01_1842, A0A1L6RDT8)
  2-succinylbenzoyl-CoA + H(+) = 1,4-dihydroxy-2-naphthoyl-CoA + H2O [RHEA:26562]

Not placed at a step:
Other members. Genes: FOL01_1526 (A0A1L6RCX6)

Pathway: 1,4-dihydroxy-2-naphthoate biosynthesis (quinol/quinone metabolism) in Weissella thailandensis.
